A KEGG organism pathway
Organism: Streptomyces huasconensis (Prokaryotes > Bacteria > Actinomycetota > Streptomyces)
Projected from a reference pathway through KEGG orthologs, so not all of it need apply to this organism.

## Reaction sequence 1
1) Propanoyl-CoA => (S)-Methylmalonyl-CoA. ATP + Propanoyl-CoA + HCO3- <=> ADP + Orthophosphate + (S)-Methylmalonyl-CoA (R01859, EC 6.4.1.3). Catalysed by acetyl-CoA/propionyl-CoA/long-chain acyl-CoA carboxylase, biotin carboxylase, biotin carboxyl carrier protein: J2N69_23175; propionyl-CoA/long-chain acyl-CoA carboxylase carboxyl transferase subunit: J2N69_23195; acyl-CoA carboxylase epsilon subunit: J2N69_23190.
2) (S)-Methylmalonyl-CoA <=> (R)-Methylmalonyl-CoA. (R)-Methylmalonyl-CoA <=> (S)-Methylmalonyl-CoA (R02765, EC 5.1.99.1). Catalysed by methylmalonyl-CoA/ethylmalonyl-CoA epimerase: mce (J2N69_25610).
3) (R)-Methylmalonyl-CoA <=> Succinyl-CoA (R00833, EC 5.4.99.2). Catalysed by methylmalonyl-CoA mutase: mutA (J2N69_02105), scpA (J2N69_02110); methylmalonyl-CoA mutase, N-terminal domain: J2N69_22905.

## Reaction sequence 2 (genes listed for only part of it)
1) L-Leucine <=> 4-Methyl-2-oxopentanoate. L-Leucine + 2-Oxoglutarate <=> 4-Methyl-2-oxopentanoate + L-Glutamate (R01090, EC 2.6.1.42). Catalysed by branched-chain amino acid aminotransferase: J2N69_26350, J2N69_05760.
2) 4-Methyl-2-oxopentanoate + Enzyme N6-(lipoyl)lysine => [Dihydrolipoyllysine-residue (2-methylpropanoyl)transferase] S-(3-methylbutanoyl)dihydrolipoyllysine. 4-Methyl-2-oxopentanoate + Thiamin diphosphate <=> 3-Methyl-1-hydroxybutyl-ThPP + CO2 (R07601, EC 1.2.4.4). Catalysed by 2-oxoisovalerate dehydrogenase E1 component subunit alpha: pdhA (J2N69_19145), pdhA (J2N69_19210); 2-oxoisovalerate dehydrogenase E1 component subunit beta: J2N69_19150, J2N69_19215. Then: 3-Methyl-1-hydroxybutyl-ThPP + Enzyme N6-(lipoyl)lysine <=> [Dihydrolipoyllysine-residue (2-methylpropanoyl)transferase] S-(3-methylbutanoyl)dihydrolipoyllysine + Thiamin diphosphate (R07602, EC 1.2.4.4). Catalysed by 2-oxoisovalerate dehydrogenase E1 component subunit alpha: pdhA; 2-oxoisovalerate dehydrogenase E1 component subunit beta: J2N69_19150, J2N69_19215.
3) [Dihydrolipoyllysine-residue (2-methylpropanoyl)transferase] S-(3-methylbutanoyl)dihydrolipoyllysine => 3-Methylbutanoyl-CoA + Enzyme N6-(dihydrolipoyl)lysine. 3-Methylbutanoyl-CoA + Enzyme N6-(dihydrolipoyl)lysine <=> CoA + [Dihydrolipoyllysine-residue (2-methylpropanoyl)transferase] S-(3-methylbutanoyl)dihydrolipoyllysine (R04097, EC 2.3.1.168). Catalysed by 2-oxoisovalerate dehydrogenase E2 component (dihydrolipoyl transacylase): J2N69_19155, J2N69_19220.
4) Enzyme N6-(dihydrolipoyl)lysine => Enzyme N6-(lipoyl)lysine. Enzyme N6-(dihydrolipoyl)lysine + NAD+ <=> Enzyme N6-(lipoyl)lysine + NADH + H+ (R07618, EC 1.8.1.4). Catalysed by dihydrolipoyl dehydrogenase: lpdA (J2N69_01725), lpdA (J2N69_09405).
5) From the product of step 3: 3-Methylbutanoyl-CoA => 3-Methylcrotonyl-CoA. 3-Methylbutanoyl-CoA + FAD <=> 3-Methylcrotonyl-CoA + FADH2 (R04095, EC 1.3.8.7). Catalysed by acyl-CoA dehydrogenase: J2N69_34625, J2N69_02460, J2N69_06680, J2N69_28740.
6) 3-Methylcrotonyl-CoA => 3-Methylglutaconyl-CoA. ATP + 3-Methylcrotonyl-CoA + HCO3- <=> ADP + Orthophosphate + 3-Methylglutaconyl-CoA (R04138, EC 6.4.1.4). Catalysed by 3-methylcrotonyl-CoA carboxylase alpha subunit: J2N69_12625; 3-methylcrotonyl-CoA carboxylase beta subunit: J2N69_12620.
7) 3-Methylglutaconyl-CoA <=> (S)-3-Hydroxy-3-methylglutaryl-CoA. Reaction R02085. No gene is listed for this step.
8) (S)-3-Hydroxy-3-methylglutaryl-CoA => Acetoacetate. (S)-3-Hydroxy-3-methylglutaryl-CoA <=> Acetyl-CoA + Acetoacetate (R01360, EC 4.1.3.4). Catalysed by hydroxymethylglutaryl-CoA lyase: J2N69_12630.

## Further reactions
- 3-Methyl-2-oxobutanoic acid + Thiamin diphosphate => 2-Methyl-1-hydroxypropyl-ThPP. 3-Methyl-2-oxobutanoic acid + Thiamin diphosphate <=> 2-Methyl-1-hydroxypropyl-ThPP + CO2 (R07599, EC 1.2.4.4). Catalysed by 2-oxoisovalerate dehydrogenase E1 component subunit alpha: pdhA; 2-oxoisovalerate dehydrogenase E1 component subunit beta: J2N69_19150, J2N69_19215.
- 2-Methyl-1-hydroxypropyl-ThPP + Enzyme N6-(lipoyl)lysine <=> [Dihydrolipoyllysine-residue (2-methylpropanoyl)transferase] S-(2-methylpropanoyl)dihydrolipoyllysine + Thiamin diphosphate (R07600, EC 1.2.4.4). Catalysed by 2-oxoisovalerate dehydrogenase E1 component subunit alpha: pdhA; 2-oxoisovalerate dehydrogenase E1 component subunit beta: J2N69_19150, J2N69_19215.
- (S)-3-Methyl-2-oxopentanoic acid + Thiamin diphosphate => 2-Methyl-1-hydroxybutyl-ThPP. (S)-3-Methyl-2-oxopentanoic acid + Thiamin diphosphate <=> 2-Methyl-1-hydroxybutyl-ThPP + CO2 (R07603, EC 1.2.4.4). Catalysed by 2-oxoisovalerate dehydrogenase E1 component subunit alpha: pdhA; 2-oxoisovalerate dehydrogenase E1 component subunit beta: J2N69_19150, J2N69_19215.
- Enzyme N6-(lipoyl)lysine + 2-Methyl-1-hydroxybutyl-ThPP => [Dihydrolipoyllysine-residue (2-methylpropanoyl)transferase] S-(2-methylbutanoyl)dihydrolipoyllysine + Thiamin diphosphate. 2-Methyl-1-hydroxybutyl-ThPP + Enzyme N6-(lipoyl)lysine <=> [Dihydrolipoyllysine-residue (2-methylpropanoyl)transferase] S-(2-methylbutanoyl)dihydrolipoyllysine + Thiamin diphosphate (R07604, EC 1.2.4.4). Catalysed by 2-oxoisovalerate dehydrogenase E1 component subunit alpha: pdhA; 2-oxoisovalerate dehydrogenase E1 component subunit beta: J2N69_19150, J2N69_19215.
- [Dihydrolipoyllysine-residue (2-methylpropanoyl)transferase] S-(2-methylbutanoyl)dihydrolipoyllysine => (S)-2-Methylbutanoyl-CoA + Enzyme N6-(dihydrolipoyl)lysine. (S)-2-Methylbutanoyl-CoA + Enzyme N6-(dihydrolipoyl)lysine <=> CoA + [Dihydrolipoyllysine-residue (2-methylpropanoyl)transferase] S-(2-methylbutanoyl)dihydrolipoyllysine (R03174, EC 2.3.1.168). Catalysed by 2-oxoisovalerate dehydrogenase E2 component (dihydrolipoyl transacylase): J2N69_19155, J2N69_19220.
- (S)-2-Methylbutanoyl-CoA => 2-Methylbut-2-enoyl-CoA. (S)-2-Methylbutanoyl-CoA + Acceptor <=> 2-Methylbut-2-enoyl-CoA + Reduced acceptor (R03172, EC 1.3.8.5, 1.3.8.7). Catalysed by acyl-CoA dehydrogenase: J2N69_34625, J2N69_02460, J2N69_06680, J2N69_28740; short-chain 2-methylacyl-CoA dehydrogenase: J2N69_12635.
- 2-Methylbut-2-enoyl-CoA => (2S,3S)-3-Hydroxy-2-methylbutanoyl-CoA. (2S,3S)-3-Hydroxy-2-methylbutanoyl-CoA <=> 2-Methylbut-2-enoyl-CoA + H2O (R04204, EC 4.2.1.17). Catalysed by enoyl-CoA hydratase: J2N69_25980; 3-hydroxyacyl-CoA dehydrogenase / enoyl-CoA hydratase / 3-hydroxybutyryl-CoA epimerase: J2N69_32675.
- (2S,3S)-3-Hydroxy-2-methylbutanoyl-CoA <=> 2-Methylacetoacetyl-CoA. (2S,3S)-3-Hydroxy-2-methylbutanoyl-CoA + NAD+ <=> 2-Methylacetoacetyl-CoA + NADH + H+ (R04203, EC 1.1.1.35). Catalysed by 3-hydroxyacyl-CoA dehydrogenase / enoyl-CoA hydratase / 3-hydroxybutyryl-CoA epimerase: J2N69_32675.
- 2-Methylacetoacetyl-CoA => Propanoyl-CoA + Acetyl-CoA. Propanoyl-CoA + Acetyl-CoA <=> CoA + 2-Methylacetoacetyl-CoA (R00927, EC 2.3.1.16). Catalysed by acetyl-CoA acyltransferase: J2N69_29295, J2N69_04625, J2N69_10200.
- Acetyl-CoA <=> Acetoacetyl-CoA. 2 Acetyl-CoA <=> CoA + Acetoacetyl-CoA (R00238, EC 2.3.1.16, 2.3.1.9). Catalysed by acetyl-CoA C-acetyltransferase: J2N69_25615, J2N69_32355, J2N69_32670, J2N69_34810, J2N69_10315, J2N69_14340; acetyl-CoA acyltransferase: J2N69_29295, J2N69_04625, J2N69_10200.
- [Dihydrolipoyllysine-residue (2-methylpropanoyl)transferase] S-(2-methylpropanoyl)dihydrolipoyllysine => 2-Methylpropanoyl-CoA + Enzyme N6-(dihydrolipoyl)lysine. 2-Methylpropanoyl-CoA + Enzyme N6-(dihydrolipoyl)lysine <=> CoA + [Dihydrolipoyllysine-residue (2-methylpropanoyl)transferase] S-(2-methylpropanoyl)dihydrolipoyllysine (R02662, EC 2.3.1.168). Catalysed by 2-oxoisovalerate dehydrogenase E2 component (dihydrolipoyl transacylase): J2N69_19155, J2N69_19220.
- 2-Methylpropanoyl-CoA => 2-Methylprop-2-enoyl-CoA. 2-Methylpropanoyl-CoA + Acceptor <=> 2-Methylprop-2-enoyl-CoA + Reduced acceptor (R02661, EC 1.3.8.5, 1.3.8.7). Catalysed by acyl-CoA dehydrogenase: J2N69_34625, J2N69_02460, J2N69_06680, J2N69_28740; short-chain 2-methylacyl-CoA dehydrogenase: J2N69_12635.
- 2-Methylprop-2-enoyl-CoA => (S)-3-Hydroxyisobutyryl-CoA. 2-Methylprop-2-enoyl-CoA + H2O <=> (S)-3-Hydroxyisobutyryl-CoA (R04224, EC 4.2.1.17). Catalysed by enoyl-CoA hydratase: J2N69_25980; 3-hydroxyacyl-CoA dehydrogenase / enoyl-CoA hydratase / 3-hydroxybutyryl-CoA epimerase: J2N69_32675.
- (S)-Methylmalonate semialdehyde => Methylmalonate. (S)-Methylmalonate semialdehyde + NAD+ + H2O <=> Methylmalonate + NADH + H+ (R03869, EC 1.2.1.3). Catalysed by aldehyde dehydrogenase (NAD+): J2N69_02425, J2N69_06780, J2N69_10275, J2N69_20635, J2N69_23115.
- Methylmalonate => (R)-Methylmalonyl-CoA. Methylmalonate + CoA + ATP <=> (R)-Methylmalonyl-CoA + AMP + Diphosphate (R03383, EC 6.2.1.-). Catalysed by malonyl-CoA/methylmalonyl-CoA synthetase: J2N69_10775.
- 3-Methylcrotonyl-CoA <=> 3-Hydroxyisovaleryl-CoA. 3-Hydroxyisovaleryl-CoA <=> 3-Methylcrotonyl-CoA + H2O (R04137, EC 4.2.1.17). Catalysed by enoyl-CoA hydratase: J2N69_25980; 3-hydroxyacyl-CoA dehydrogenase / enoyl-CoA hydratase / 3-hydroxybutyryl-CoA epimerase: J2N69_32675.
- Acetoacetate <=> Acetoacetyl-CoA. Succinyl-CoA + Acetoacetate <=> Succinate + Acetoacetyl-CoA (R00410, EC 2.8.3.5). Catalysed by 3-oxoacid CoA-transferase subunit A: J2N69_32420, J2N69_35530; 3-oxoacid CoA-transferase subunit B: J2N69_32415, J2N69_35535.
- Acetoacetate => Acetoacetyl-CoA. ATP + Acetoacetate + CoA <=> AMP + Diphosphate + Acetoacetyl-CoA (R01357, EC 6.2.1.16). Catalysed by acetoacetyl-CoA synthetase: J2N69_04955.
- L-Valine <=> 3-Methyl-2-oxobutanoic acid. L-Valine + 2-Oxoglutarate <=> 3-Methyl-2-oxobutanoic acid + L-Glutamate (R01214, EC 2.6.1.42). Catalysed by branched-chain amino acid aminotransferase: J2N69_26350, J2N69_05760.
- L-Valine <=> 3-Methyl-2-oxobutanoic acid. L-Valine + H2O + NAD+ <=> 3-Methyl-2-oxobutanoic acid + Ammonia + NADH + H+ (R01434, EC 1.4.1.23). Catalysed by valine dehydrogenase (NAD+): J2N69_17625.
- 2-Methyl-3-oxopropanoate => Propanoyl-CoA. 2-Methyl-3-oxopropanoate + CoA + NAD+ <=> Propanoyl-CoA + CO2 + NADH + H+ (R00922, EC 1.2.1.27). Catalysed by malonate-semialdehyde dehydrogenase (acetylating) / methylmalonate-semialdehyde dehydrogenase: mmsA (J2N69_12435).
- L-Isoleucine <=> (S)-3-Methyl-2-oxopentanoic acid. L-Isoleucine + 2-Oxoglutarate <=> (S)-3-Methyl-2-oxopentanoic acid + L-Glutamate (R02199, EC 2.6.1.42). Catalysed by branched-chain amino acid aminotransferase: J2N69_26350, J2N69_05760.
- L-3-Aminoisobutanoate <=> (S)-Methylmalonate semialdehyde. L-3-Aminoisobutanoate + 2-Oxoglutarate <=> (S)-Methylmalonate semialdehyde + L-Glutamate (R04188, EC 2.6.1.22). Catalysed by 4-aminobutyrate aminotransferase / (S)-3-amino-2-methylpropionate transaminase / 5-aminovalerate transaminase: gabT (J2N69_27135).

The pathway described above: Valine, leucine and isoleucine degradation - Streptomyces huasconensis
KEGG pathway shk00280
Class: Metabolism > Amino acid metabolism

## Modules complete in this genome
- Propanoyl-CoA metabolism, propanoyl-CoA => succinyl-CoA (M00741)
